Glycine biosynthesis in Vibrio ordalii FS-238

Class: Amino-acid biosynthesis. Proteins placed by automatic annotation (unreviewed entries).

Sub-pathway: glycine from L-serine
Step 1 of 1: glycine hydroxymethyltransferase (EC 2.1.2.1). Genes: glyA (A1QS_00785, A0A853R1U3), glyA (A1QS_07640, A0A853R460)
  (6R)-5,10-methylene-5,6,7,8-tetrahydrofolate + glycine + H2O = (6S)-5,6,7,8-tetrahydrofolate + L-serine [RHEA:15481]
